A KEGG organism pathway
Organism: Stanieria cyanosphaera (Prokaryotes > Bacteria > Cyanobacteriota > Stanieria)
Derived from the reference map by orthology, which does not show that the pathway is active here.

[Reactions]
  L-Tyrosine => L-Tyrosyl-tRNA(Tyr). ATP + L-Tyrosine + tRNA(Tyr) <=> AMP + Diphosphate + L-Tyrosyl-tRNA(Tyr) (R02918, EC 6.1.1.1). Catalysed by tyrosyl-tRNA synthetase: Sta7437_3434.
  L-Alanine => L-Alanyl-tRNA. ATP + L-Alanine + tRNA(Ala) <=> AMP + Diphosphate + L-Alanyl-tRNA (R03038, EC 6.1.1.7). Catalysed by alanyl-tRNA synthetase: Sta7437_0370.
  L-Arginine => L-Arginyl-tRNA(Arg). ATP + L-Arginine + tRNA(Arg) <=> AMP + Diphosphate + L-Arginyl-tRNA(Arg) (R03646, EC 6.1.1.19). Catalysed by arginyl-tRNA synthetase: Sta7437_3806.
  L-Asparagine => L-Asparaginyl-tRNA(Asn). ATP + L-Asparagine + tRNA(Asn) <=> AMP + Diphosphate + L-Asparaginyl-tRNA(Asn) (R03648, EC 6.1.1.22). Catalysed by asparaginyl-tRNA synthetase: Sta7437_0436.
  L-Asparaginyl-tRNA(Asn) => L-Aspartyl-tRNA(Asn). L-Asparaginyl-tRNA(Asn) + L-Glutamate + Orthophosphate + ADP <=> L-Aspartyl-tRNA(Asn) + L-Glutamine + ATP + H2O (R04212, EC 6.3.5.6). Catalysed by aspartyl-tRNA(Asn)/glutamyl-tRNA(Gln) amidotransferase subunit A: Sta7437_3655; aspartyl-tRNA(Asn)/glutamyl-tRNA(Gln) amidotransferase subunit B: Sta7437_4127; aspartyl-tRNA(Asn)/glutamyl-tRNA(Gln) amidotransferase subunit C: Sta7437_0657.
  L-Cysteine => L-Cysteinyl-tRNA(Cys). ATP + L-Cysteine + tRNA(Cys) <=> AMP + Diphosphate + L-Cysteinyl-tRNA(Cys) (R03650, EC 6.1.1.16). Catalysed by cysteinyl-tRNA synthetase: Sta7437_3598.
  Glutaminyl-tRNA => L-Glutamyl-tRNA(Gln). Glutaminyl-tRNA + L-Glutamate + Orthophosphate + ADP <=> L-Glutamyl-tRNA(Gln) + L-Glutamine + ATP + H2O (R03905, EC 6.3.5.7). Catalysed by aspartyl-tRNA(Asn)/glutamyl-tRNA(Gln) amidotransferase subunit A: Sta7437_3655; aspartyl-tRNA(Asn)/glutamyl-tRNA(Gln) amidotransferase subunit B: Sta7437_4127; aspartyl-tRNA(Asn)/glutamyl-tRNA(Gln) amidotransferase subunit C: Sta7437_0657.
  Glycine => Glycyl-tRNA(Gly). ATP + Glycine + tRNA(Gly) <=> AMP + Diphosphate + Glycyl-tRNA(Gly) (R03654, EC 6.1.1.14). Catalysed by glycyl-tRNA synthetase alpha chain: Sta7437_0396; glycyl-tRNA synthetase beta chain: Sta7437_2619.
  L-Histidine => L-Histidyl-tRNA(His). ATP + L-Histidine + tRNA(His) <=> AMP + Diphosphate + L-Histidyl-tRNA(His) (R03655, EC 6.1.1.21). Catalysed by histidyl-tRNA synthetase: Sta7437_0099.
  L-Isoleucine => L-Isoleucyl-tRNA(Ile). ATP + L-Isoleucine + tRNA(Ile) <=> AMP + Diphosphate + L-Isoleucyl-tRNA(Ile) (R03656, EC 6.1.1.5). Catalysed by isoleucyl-tRNA synthetase: Sta7437_0071.
  L-Leucine => L-Leucyl-tRNA. ATP + L-Leucine + tRNA(Leu) <=> AMP + Diphosphate + L-Leucyl-tRNA (R03657, EC 6.1.1.4). Catalysed by leucyl-tRNA synthetase: Sta7437_1821.
  L-Lysine => L-Lysyl-tRNA. ATP + L-Lysine + tRNA(Lys) <=> AMP + Diphosphate + L-Lysyl-tRNA (R03658, EC 6.1.1.6). Catalysed by lysyl-tRNA synthetase, class II: Sta7437_2297.
  L-Methionine => L-Methionyl-tRNA. ATP + L-Methionine + tRNA(Met) <=> AMP + Diphosphate + L-Methionyl-tRNA (R03659, EC 6.1.1.10). Catalysed by methionyl-tRNA synthetase: Sta7437_0056.
  L-Methionyl-tRNA + 10-Formyltetrahydrofolate <=> Tetrahydrofolate + N-Formylmethionyl-tRNA (R03940, EC 2.1.2.9). Catalysed by methionyl-tRNA formyltransferase: Sta7437_0913.
  L-Phenylalanine => L-Phenylalanyl-tRNA(Phe). ATP + L-Phenylalanine + tRNA(Phe) <=> AMP + Diphosphate + L-Phenylalanyl-tRNA(Phe) (R03660, EC 6.1.1.20). Catalysed by phenylalanyl-tRNA synthetase alpha chain: Sta7437_1433; phenylalanyl-tRNA synthetase beta chain: Sta7437_4045.
  L-Proline => L-Prolyl-tRNA(Pro). ATP + L-Proline + tRNA(Pro) <=> AMP + Diphosphate + L-Prolyl-tRNA(Pro) (R03661, EC 6.1.1.15). Catalysed by prolyl-tRNA synthetase: Sta7437_3550.
  L-Serine => L-Seryl-tRNA(Ser). ATP + L-Serine + tRNA(Ser) <=> AMP + Diphosphate + L-Seryl-tRNA(Ser) (R03662, EC 6.1.1.11). Catalysed by seryl-tRNA synthetase: Sta7437_1979.
  L-Threonine => L-Threonyl-tRNA(Thr). ATP + L-Threonine + tRNA(Thr) <=> AMP + Diphosphate + L-Threonyl-tRNA(Thr) (R03663, EC 6.1.1.3). Catalysed by threonyl-tRNA synthetase: Sta7437_0061.
  L-Tryptophan => L-Tryptophanyl-tRNA(Trp). ATP + L-Tryptophan + tRNA(Trp) <=> AMP + Diphosphate + L-Tryptophanyl-tRNA(Trp) (R03664, EC 6.1.1.2). Catalysed by tryptophanyl-tRNA synthetase: Sta7437_2328.
  L-Valine => L-Valyl-tRNA(Val). ATP + L-Valine + tRNA(Val) <=> AMP + Diphosphate + L-Valyl-tRNA(Val) (R03665, EC 6.1.1.9). Catalysed by valyl-tRNA synthetase: Sta7437_1371.
  L-Aspartate => L-Aspartyl-tRNA(Asp). tRNA(Asp) + L-Aspartate + ATP <=> L-Aspartyl-tRNA(Asp) + Diphosphate + AMP (R05577, EC 6.1.1.12). Catalysed by aspartyl-tRNA synthetase: Sta7437_1325.
  L-Glutamate => L-Glutamyl-tRNA(Glu). tRNA(Glu) + L-Glutamate + ATP <=> L-Glutamyl-tRNA(Glu) + Diphosphate + AMP (R05578, EC 6.1.1.17). Catalysed by glutamyl-tRNA synthetase: Sta7437_0847.
  L-Serine => L-Seryl-tRNA(Sec). ATP + L-Serine + tRNA(Sec) <=> AMP + Diphosphate + L-Seryl-tRNA(Sec) (R08218, EC 6.1.1.11). Catalysed by seryl-tRNA synthetase: Sta7437_1979.

[Other genes on the map]
  Sta7437_R0039: tRNA-Ala [K14218]
  Sta7437_R0030: tRNA-Ala [K14218]
  Sta7437_R0007: tRNA-Ala [K14218]
  Sta7437_R0011: tRNA-Ala [K14218]
  Sta7437_R0024: tRNA-Arg [K14219]
  Sta7437_R0036: tRNA-Arg [K14219]
  Sta7437_R0047: tRNA-Arg [K14219]
  Sta7437_R0052: tRNA-Asn [K14220]
  Sta7437_R0044: tRNA-Asp [K14221]
  Sta7437_R0019: tRNA-Cys [K14222]
  Sta7437_R0010: tRNA-Gln [K14223]
  Sta7437_R0015: tRNA-Glu [K14224]
  Sta7437_R0049: tRNA-Gly [K14225]
  Sta7437_R0034: tRNA-Gly [K14225]
  Sta7437_R0004: tRNA-His [K14226]
  Sta7437_R0008: tRNA-Ile [K14227]
  Sta7437_R0031: tRNA-Ile [K14227]
  Sta7437_R0002: tRNA-Leu [K14228]
  Sta7437_R0051: tRNA-Leu [K14228]
  Sta7437_R0025: tRNA-Leu [K14228]
  Sta7437_R0033: tRNA-Leu [K14228]
  Sta7437_R0046: tRNA-Leu [K14228]
  Sta7437_R0020: tRNA-Lys [K14229]
  Sta7437_R0021: tRNA-Lys [K14229]
  Sta7437_R0048: tRNA-Met [K14230]
  Sta7437_R0003: tRNA-Met [K14230]
  Sta7437_R0035: tRNA-Met [K14230]
  Sta7437_R0038: tRNA-Phe [K14231]
  Sta7437_R0012: tRNA-Pro [K14232]
  Sta7437_R0053: tRNA-Pro [K14232]
  Sta7437_R0040: tRNA-Pro [K14232]
  Sta7437_R0016: tRNA-Ser [K14233]
  Sta7437_R0001: tRNA-Ser [K14233]
  Sta7437_R0014: tRNA-Ser [K14233]
  Sta7437_R0043: tRNA-Ser [K14233]
  Sta7437_R0050: tRNA-Thr [K14234]
  Sta7437_R0037: tRNA-Thr [K14234]
  Sta7437_R0027: tRNA-Thr [K14234]
  Sta7437_R0018: tRNA-Trp [K14235]
  Sta7437_R0026: tRNA-Tyr [K14236]
  Sta7437_R0041: tRNA-Val [K14237]
  Sta7437_R0017: tRNA-Val [K14237]

The pathway described above: Aminoacyl-tRNA biosynthesis - Stanieria cyanosphaera
KEGG pathway scs00970
Class: Genetic Information Processing > Translation
